Pentose phosphate pathway in Cereibacter sphaeroides 2.4.1

Class: Carbohydrate degradation. Proteins placed by automatic annotation (unreviewed entries).

Sub-pathway: D-ribulose 5-phosphate from D-glucose 6-phosphate (oxidative stage)
Step 1 of 3: glucose-6-phosphate dehydrogenase (NADP(+)) (EC 1.1.1.49); glucose-6-phosphate dehydrogenase [NAD(P)(+)] (EC 1.1.1.363). Genes: zwf (RSP_2734, Q3J2U6)
  D-glucose 6-phosphate + NADP(+) = 6-phospho-D-glucono-1,5-lactone + NADPH + H(+) [RHEA:15841]
Step 2 of 3: 6-phosphogluconolactonase (EC 3.1.1.31). Genes: pgl (RSP_2735, Q3J2U5)
  6-phospho-D-glucono-1,5-lactone + H2O = 6-phospho-D-gluconate + H(+) [RHEA:12556]
